EMBL GEMs Propionivibrio dicarboxylicus DSM 5885: Methionine Metabolism
Organism: Propionivibrio dicarboxylicus DSM 5885
9 reactions and 11 genes.
The model file names no subsystems; reactions are grouped by the subsystem or pathway that their identifiers have in BiGG, VMH, KEGG or MetaCyc, so a group may be only a fragment of its pathway.

1. Adenosylhomocysteinase, EC 3.3.1.1
   S-Adenosyl-L-homocysteine + H2O ⇌ Adenosine + L-Homocysteine  (cytosol)
   Genes: WP_091932088.1

2. Methionine synthase, EC 2.1.1.13
   5-Methyltetrahydrofolate + L-Homocysteine → H+ + L-Methionine + 5,6,7,8-Tetrahydrofolate  (cytosol)
   Genes: WP_091932316.1

3. Methionine adenosyltransferase, EC 2.5.1.6
   ATP + H2O + L-Methionine → S-Adenosyl-L-methionine + Phosphate + Diphosphate  (cytosol)
   Genes: WP_091939613.1

4. Methionine oxidation (spontaneous)
   Hydrogen peroxide + L-Methionine → H2O + L-Methionine Sulfoxide  (cytosol)
   Genes: none (spontaneous)

5. L-methionine-S-oxide reductase, EC 1.8.4.14
   L-Methionine Sulfoxide + Reduced thioredoxin → H2O + L-Methionine + Oxidized thioredoxin  (cytosol)
   Genes: (WP_091935265.1 and WP_091936669.1) or (WP_091936669.1 and WP_091937606.1)

6. METS, EC 2.1.1.13
   5-Methyltetrahydrofolate + L-Homocysteine → L-Methionine + 5,6,7,8-Tetrahydrofolate  (cytosol)
   Genes: WP_091932316.1

7. Cystathionine b-lyase, EC 4.4.1.8
   L-Cystathionine + H2O → L-Homocysteine + Ammonium + Pyruvate  (cytosol)
   Genes: WP_091932588.1

8. Homoserine O trans acetylase, EC 2.3.1.31
   Acetyl-CoA + L-Homoserine ⇌ CoA + O Acetyl L homoserine  (cytosol)
   Genes: WP_091932427.1 and WP_091932428.1

9. O acetylhomoserine  thiol  lyase, EC 2.5.1.49
   Hydrogen sulfide + O Acetyl L homoserine → Acetate + H+ + L-Homocysteine  (cytosol)
   Genes: WP_091934542.1 or WP_091938966.1